Clusters of the STRING functional association network
Organism: Corchorus olitorius

Mostly uncharacterized, incl. Hormone activity, and Maintenance of rDNA: COLO4_33433, COLO4_31139, COLO4_30273, COLO4_30052, COLO4_26533, COLO4_23859, COLO4_22872, COLO4_17236, COLO4_14176, COLO4_12695, COLO4_11960, COLO4_11623, COLO4_11434, COLO4_10615, COLO4_10450, COLO4_09011, COLO4_06279, COLO4_05781
Mixed, incl. Hormone activity, and Nucleoside transporter: COLO4_33433, COLO4_30273, COLO4_26533, COLO4_23859, COLO4_22872, COLO4_17236, COLO4_11960, COLO4_11623, COLO4_11434, COLO4_10615, COLO4_09011, COLO4_06279, COLO4_05781
Mixed, incl. Auxin binding, and Xenobiotic catabolic process: COLO4_30273, COLO4_26533, COLO4_23859, COLO4_17236, COLO4_11960, COLO4_10615, COLO4_09011, COLO4_05781
Mixed, incl. Maintenance of rDNA: COLO4_31139, COLO4_30052, COLO4_14176, COLO4_12695, COLO4_10450
Mixed, incl. Legume lectin, beta chain, Mn/Ca-binding site, and Double-strand break repair involved in meiotic recombination: COLO4_35750, COLO4_35751, COLO4_25594, COLO4_17582, COLO4_15135, COLO4_15134, COLO4_12587, COLO4_11700, COLO4_11699, COLO4_11557, COLO4_05302, COLO4_03640
Double-strand break repair involved in meiotic recombination, and Quercetin 7-O-glucosyltransferase activity: COLO4_25594, COLO4_12587, COLO4_11699, COLO4_05302, COLO4_03640
Mixed, incl. QLQ is named after the conserved Gln, Leu, Gln motif. QLQ is found at the N-terminus of SWI2/SNF2 protein, which has been shown to be involved in protein-protein interactions. QLQ has been postulated to be involved in mediating protein interactions ..., and Mannan endo-1,4-beta-mannosidase activity: COLO4_35750, COLO4_35751, COLO4_15135, COLO4_15134, COLO4_11557
Mixed, incl. beta-N-acetylglucosaminylglycopeptide beta-1,4-galactosyltransferase activity, and Proteoglycan binding: COLO4_33337, COLO4_32223, COLO4_28196, COLO4_28201, COLO4_27302, COLO4_25819, COLO4_22087, COLO4_21823, COLO4_21764, COLO4_21351, COLO4_19916, COLO4_17973, COLO4_17971, COLO4_17975, COLO4_17985, COLO4_17980, COLO4_15264, COLO4_13923, COLO4_04267
Mixed, incl. beta-N-acetylglucosaminylglycopeptide beta-1,4-galactosyltransferase activity, and Wound-induced protein WI12: COLO4_32223, COLO4_28196, COLO4_28201, COLO4_25819, COLO4_22087, COLO4_21764, COLO4_21351, COLO4_17975, COLO4_17985, COLO4_17980, COLO4_15264, COLO4_04267
Mixed, incl. beta-N-acetylglucosaminylglycopeptide beta-1,4-galactosyltransferase activity, and Wound-induced protein WI12: COLO4_28196, COLO4_25819, COLO4_21351, COLO4_17975, COLO4_15264, COLO4_04267
Mostly uncharacterized, incl. Ataxin 2 SM domain, and Terpene cyclase-like 1, C-terminal domain: COLO4_36524, COLO4_33045, COLO4_32006, COLO4_28665, COLO4_25542, COLO4_21492, COLO4_20220, COLO4_17469, COLO4_12267, COLO4_11650, COLO4_09655, COLO4_02890
Mixed, incl. Ataxin 2 SM domain, and Wall-associated receptor kinase C-terminal: COLO4_36524, COLO4_33045, COLO4_32006, COLO4_28665, COLO4_25542, COLO4_09655
Cas1p 10 TM acyl transferase domain, and Sialate O-acetylesterase domain: COLO4_34572, COLO4_32601, COLO4_19541, COLO4_17606, COLO4_07495
MuDR family transposase, and Enzyme-linked receptor protein signaling pathway: COLO4_38342, COLO4_26705, COLO4_14756, COLO4_10567, COLO4_08984
Mostly uncharacterized, incl. WAT1-related protein, and L-histidine transmembrane transport: COLO4_38578, COLO4_38574, COLO4_36930, COLO4_36555, COLO4_35034, COLO4_34141, COLO4_33995, COLO4_33627, COLO4_33476, COLO4_31654, COLO4_31579, COLO4_31467, COLO4_31276, COLO4_30396, COLO4_29552, COLO4_27629, COLO4_25746, COLO4_24915, COLO4_23892, COLO4_22355, COLO4_21632, COLO4_19963, COLO4_17526, COLO4_16111, COLO4_13346, COLO4_12225, COLO4_11690, COLO4_10245, COLO4_09422, COLO4_08662, COLO4_07533, COLO4_06824, COLO4_05372, COLO4_05052, COLO4_05053, COLO4_04774
Mostly uncharacterized, incl. L-histidine transmembrane transport, and Protein of unknown function DUF1997: COLO4_38578, COLO4_38574, COLO4_36930, COLO4_33995, COLO4_31654, COLO4_31579, COLO4_31276, COLO4_30396, COLO4_29552, COLO4_25746, COLO4_24915, COLO4_23892, COLO4_22355, COLO4_21632, COLO4_19963, COLO4_16111, COLO4_12225, COLO4_11690, COLO4_09422, COLO4_08662, COLO4_05372
Mostly uncharacterized, incl. Domain of unknown function DUF1771, and Legume lectin, alpha chain, conserved site: COLO4_38578, COLO4_38574, COLO4_36930, COLO4_33995, COLO4_31654, COLO4_31579, COLO4_31276, COLO4_29552, COLO4_24915, COLO4_22355, COLO4_21632, COLO4_19963, COLO4_11690, COLO4_09422, COLO4_05372
Mixed, incl. Domain of unknown function DUF1771, and Legume lectin domain: COLO4_38578, COLO4_31579, COLO4_24915, COLO4_19963, COLO4_11690, COLO4_09422
Mixed, incl. Seed dormancy control, and Pentacotripeptide-repeat region of PRORP: COLO4_36930, COLO4_33995, COLO4_31276, COLO4_22355, COLO4_21632
Mixed, incl. L-histidine transmembrane transport, and Protein of unknown function DUF1997: COLO4_30396, COLO4_25746, COLO4_23892, COLO4_16111, COLO4_12225, COLO4_08662
Mixed, incl. KIP1-like protein, and Domain in FBox and BRCT domain containing plant proteins: COLO4_36555, COLO4_33627, COLO4_31467, COLO4_27629, COLO4_17526, COLO4_13346, COLO4_07533, COLO4_06824, COLO4_05052, COLO4_05053, COLO4_04774
KIP1-like protein, and Cutin, suberine and wax biosynthesis: COLO4_33627, COLO4_13346, COLO4_07533, COLO4_05052, COLO4_05053
Mostly uncharacterized, incl. Putative lipid-transfer protein DIR1-like, and Gibberellin catabolic process: COLO4_38544, COLO4_38462, COLO4_37883, COLO4_32525, COLO4_32545, COLO4_32457, COLO4_32333, COLO4_31238, COLO4_30888, COLO4_30895, COLO4_30753, COLO4_30587, COLO4_30531, COLO4_29906, COLO4_29646, COLO4_28517, COLO4_28276, COLO4_27845, COLO4_26580, COLO4_26487, COLO4_26486, COLO4_26485, COLO4_26496, COLO4_25530, COLO4_25500, COLO4_24622, COLO4_24135, COLO4_23592, COLO4_23585, COLO4_23225, COLO4_23062, COLO4_22180, COLO4_22167, COLO4_21726, COLO4_19891, COLO4_19518, COLO4_17739, COLO4_17729, COLO4_17708, COLO4_15412, COLO4_15187, COLO4_12192, COLO4_12134, COLO4_11624, COLO4_11586, COLO4_10078, COLO4_09986, COLO4_09753, COLO4_08471, COLO4_07014, COLO4_05029, COLO4_04567, COLO4_04007, COLO4_03696, COLO4_03478, COLO4_00060
Mixed, incl. Putative lipid-transfer protein DIR1-like, and Gibberellin catabolic process: COLO4_38462, COLO4_37883, COLO4_32525, COLO4_32457, COLO4_32333, COLO4_30888, COLO4_30895, COLO4_30753, COLO4_30587, COLO4_30531, COLO4_29646, COLO4_28517, COLO4_26580, COLO4_26487, COLO4_26486, COLO4_26485, COLO4_26496, COLO4_25530, COLO4_24622, COLO4_24135, COLO4_23592, COLO4_23585, COLO4_23225, COLO4_23062, COLO4_22180, COLO4_22167, COLO4_19891, COLO4_19518, COLO4_17739, COLO4_17729, COLO4_17708, COLO4_15412, COLO4_15187, COLO4_12192, COLO4_12134, COLO4_11624, COLO4_11586, COLO4_10078, COLO4_09753, COLO4_08471, COLO4_07014, COLO4_05029, COLO4_04567, COLO4_04007, COLO4_03696, COLO4_03478, COLO4_00060
Mixed, incl. Putative lipid-transfer protein DIR1-like, and Gibberellin catabolic process: COLO4_38462, COLO4_32525, COLO4_32457, COLO4_32333, COLO4_30888, COLO4_30895, COLO4_30531, COLO4_29646, COLO4_28517, COLO4_26580, COLO4_26487, COLO4_26486, COLO4_26485, COLO4_26496, COLO4_25530, COLO4_24622, COLO4_24135, COLO4_23592, COLO4_23585, COLO4_23225, COLO4_23062, COLO4_22180, COLO4_22167, COLO4_19891, COLO4_17729, COLO4_17708, COLO4_15412, COLO4_12134, COLO4_11624, COLO4_10078, COLO4_08471, COLO4_05029, COLO4_04567, COLO4_04007, COLO4_03696, COLO4_03478, COLO4_00060
Mixed, incl. Putative lipid-transfer protein DIR1-like, and Late embryogenesis abundant protein 18: COLO4_38462, COLO4_32457, COLO4_30888, COLO4_30895, COLO4_26580, COLO4_26487, COLO4_26486, COLO4_26485, COLO4_26496, COLO4_25530, COLO4_22167, COLO4_17729, COLO4_17708, COLO4_12134, COLO4_11624, COLO4_10078, COLO4_08471, COLO4_05029, COLO4_03696, COLO4_03478, COLO4_00060
Mixed, incl. Putative lipid-transfer protein DIR1-like, and Late embryogenesis abundant protein 18: COLO4_38462, COLO4_32457, COLO4_30888, COLO4_30895, COLO4_26580, COLO4_26487, COLO4_26496, COLO4_25530, COLO4_17729, COLO4_17708, COLO4_11624, COLO4_08471, COLO4_03696, COLO4_00060
Mixed, incl. Late embryogenesis abundant protein 18, and Ribosomal L18 of archaea, bacteria, mitoch. and chloroplast: COLO4_32457, COLO4_26496, COLO4_25530, COLO4_17729, COLO4_03696
Putative lipid-transfer protein DIR1-like, and Protein-disulfide reductase (NAD(P)) activity: COLO4_30895, COLO4_26580, COLO4_26487, COLO4_08471, COLO4_00060
Mixed, incl. Inositol polyphosphate 5-phosphatase, plant, and Putative lipid-transfer protein DIR1-like: COLO4_26485, COLO4_22167, COLO4_12134, COLO4_10078, COLO4_05029
Mostly uncharacterized, incl. DNA-directed RNA polymerase III, subunit Rpc31, and Circadian regulation of translation: COLO4_32525, COLO4_32333, COLO4_30531, COLO4_29646, COLO4_28517, COLO4_24622, COLO4_24135, COLO4_23592, COLO4_23225, COLO4_23062, COLO4_22180, COLO4_19891, COLO4_15412, COLO4_04567
Mixed, incl. Root hair elongation, and Plastid thylakoid lumen: COLO4_32525, COLO4_24622, COLO4_23592, COLO4_22180, COLO4_15412
Mixed, incl. DNA-directed RNA polymerase III, subunit Rpc31, and Ubiquinone metabolic process: COLO4_32333, COLO4_30531, COLO4_28517, COLO4_24135, COLO4_19891
Mixed, incl. Non-specific lipid-transfer protein-like, and B3 domain-containing transcription factor LEC2-like: COLO4_30753, COLO4_30587, COLO4_17739, COLO4_12192, COLO4_11586, COLO4_09753, COLO4_07014
Uncharacterized: COLO4_32545, COLO4_31238, COLO4_28276, COLO4_25500, COLO4_21726, COLO4_09986
Mostly uncharacterized, incl. Jacalin-like lectin domain, and Mitochondrial splicing suppressor 51-like, C-terminal domain: COLO4_31754, COLO4_30982, COLO4_29847, COLO4_28832, COLO4_28461, COLO4_26231, COLO4_23981, COLO4_21681, COLO4_18101, COLO4_09696, COLO4_05647
Mixed, incl. Jacalin-like lectin domain, and Protein PHYTOCHROME KINASE SUBSTRATE: COLO4_28832, COLO4_28461, COLO4_26231, COLO4_21681, COLO4_18101, COLO4_05647
Mixed, incl. Mitochondrial splicing suppressor 51-like, C-terminal domain, and Protein of unknown function (DUF677): COLO4_31754, COLO4_30982, COLO4_29847, COLO4_23981, COLO4_09696
Mixed, incl. Alginate lyase, and GRAS domain family: COLO4_36146, COLO4_34633, COLO4_34660, COLO4_34128, COLO4_33571, COLO4_32928, COLO4_31305, COLO4_30829, COLO4_30622, COLO4_30590, COLO4_30586, COLO4_30582, COLO4_30580, COLO4_30475, COLO4_29849, COLO4_29851, COLO4_29582, COLO4_29328, COLO4_28888, COLO4_28603, COLO4_27774, COLO4_25887, COLO4_25164, COLO4_24823, COLO4_23566, COLO4_22392, COLO4_22387, COLO4_22388, COLO4_22389, COLO4_21795, COLO4_21118, COLO4_20550, COLO4_20112, COLO4_19756, COLO4_19716, COLO4_16699, COLO4_14482, COLO4_13300, COLO4_12622, COLO4_12230, COLO4_12110, COLO4_11682, COLO4_11681, COLO4_11067, COLO4_07548, COLO4_06753, COLO4_06505, COLO4_05427, COLO4_04780, COLO4_04018, COLO4_03519, COLO4_03470, COLO4_03364
Mixed, incl. Alginate lyase, and GRAS domain family: COLO4_34633, COLO4_34660, COLO4_34128, COLO4_31305, COLO4_30586, COLO4_30475, COLO4_29849, COLO4_29851, COLO4_29582, COLO4_29328, COLO4_28888, COLO4_28603, COLO4_27774, COLO4_25164, COLO4_24823, COLO4_22392, COLO4_22387, COLO4_22389, COLO4_21118, COLO4_14482, COLO4_13300, COLO4_12622, COLO4_12230, COLO4_11682, COLO4_11681, COLO4_11067, COLO4_07548, COLO4_04780, COLO4_03519
